Regulon: Vang04g01660 targets
Species: Vigna angularis
Database: PlantRegMap
Method: promoter motif matches that lie in conserved elements or pass the FunTFBS conservation filter

Targets with a functional binding site (FunTFBS) (4):
Vang0966s00010, Vang06g22320, Vang08g04980, Vang06g17240

Targets with a motif in a conserved element (27):
Vang0016ss00050, Vang0966s00040, Vang0552s00010, Vang01g09700, Vang11g06890, Vang0010ss01900, Vang05g07830, Vang06g22000, Vang0159s00480, Vang0393s00080, Vang05g02840, Vang06g21230, Vang0032ss01920, Vang11g15920, Vang0109s00170, Vang0103s00140, Vang0868s00030, Vang10g02870, Vang0084s00250, Vang11g04180, Vang10g02260, Vang06g06980, Vang04g06350, Vang11g10780, Vang03g06450,
Vang0562s00070, Vang0109s00220
